Tetrahydrofolate biosynthesis in Buchnera aphidicola (Therioaphis trifolii)

Class: Cofactor biosynthesis. Proteins placed by automatic annotation (unreviewed entries).

Sub-pathway: 7,8-dihydrofolate from 2-amino-4-hydroxy-6-hydroxymethyl-7,8-dihydropteridine diphosphate and 4-aminobenzoate
Step 2 of 2: tetrahydrofolate synthase (EC 6.3.2.17); dihydrofolate synthase (EC 6.3.2.12). Genes: D9V81_00635 (A0A4D6YB32)
  (6S)-5,6,7,8-tetrahydrofolyl-(gamma-L-Glu)(n) + L-glutamate + ATP = (6S)-5,6,7,8-tetrahydrofolyl-(gamma-L-Glu)(n+1) + ADP + phosphate + H(+) [RHEA:10580]
  7,8-dihydropteroate + L-glutamate + ATP = 7,8-dihydrofolate + ADP + phosphate + H(+) [RHEA:23584]
  10-formyltetrahydrofolyl-(gamma-L-Glu)(n) + L-glutamate + ATP = 10-formyltetrahydrofolyl-(gamma-L-Glu)(n+1) + ADP + phosphate + H(+) [RHEA:51904]
  (6R)-5,10-methylenetetrahydrofolyl-(gamma-L-Glu)(n) + L-glutamate + ATP = (6R)-5,10-methylenetetrahydrofolyl-(gamma-L-Glu)(n+1) + ADP + phosphate + H(+) [RHEA:51912]
